Secondary metabolism > phenolics > flavonoid synthesis and modification
Arabidopsis thaliana, MapMan bin assignment (Mercator4 X4, Ensembl Plants 39)

Identifier: 9.2.2
Parent bin: Secondary metabolism > phenolics
Child terms with annotated genes: Secondary metabolism > phenolics > flavonoid synthesis and modification > chalcone isomerase (3); Secondary metabolism > phenolics > flavonoid synthesis and modification > flavanone 3-hydroxylase (1); Secondary metabolism > phenolics > flavonoid synthesis and modification > flavonoid 3'-hydroxylase (1); Secondary metabolism > phenolics > flavonoid synthesis and modification > anthocyanins (4); Secondary metabolism > phenolics > flavonoid synthesis and modification > flavons and flavonols (6); Secondary metabolism > phenolics > flavonoid synthesis and modification > isoflavonoids (1); Secondary metabolism > phenolics > flavonoid synthesis and modification > flavonoid glycosylation (12)

Secondary metabolism > phenolics > flavonoid synthesis and modification > chalcone isomerase (3):
AT5G66220, AT5G66230, TT5

Secondary metabolism > phenolics > flavonoid synthesis and modification > flavanone 3-hydroxylase (1):
- F3H (flavanone 3-hydroxylase)

Secondary metabolism > phenolics > flavonoid synthesis and modification > flavonoid 3'-hydroxylase (1):
- TT7 (Cytochrome P450 superfamily protein)

Secondary metabolism > phenolics > flavonoid synthesis and modification > anthocyanins (4):
AT1G03495, AT1G03940, BAN, LDOX

Secondary metabolism > phenolics > flavonoid synthesis and modification > flavons and flavonols (6):
FLS1, FLS2, FLS3, FLS4, FLS5, FLS6

Secondary metabolism > phenolics > flavonoid synthesis and modification > isoflavonoids (1):
- CYP93D1 (cytochrome P450, family 93, subfamily D, polypeptide 1)

Secondary metabolism > phenolics > flavonoid synthesis and modification > flavonoid glycosylation (12):
AT1G51210 AT5G03490 AT5G17040 UGT73B1 UGT73B2 UGT73B3 UGT73B4 UGT73B5 UGT78D1 UGT78D2 UGT78D3 UGT89B1
